Phenylalanine, tyrosine and tryptophan biosynthesis in unclassified Coprococcus (metagenomic species pangenome msp_0945)
Subsystem of Gut microbiome atlas model msp_0945, a genome-scale metabolic model of unclassified Coprococcus (metagenomic species pangenome msp_0945). It holds 18 reactions.
The model file names no subsystems; reactions are grouped by the subsystem or pathway that their identifiers have in BiGG, VMH, KEGG or MetaCyc, so a group may be only a fragment of its pathway.

1. L-Serine hydro-lyase (adding indoleglycerol-phosphate) (rxn00474), EC 4.2.1.20
   L-Serine + indol -> H2O + L-Tryptophan  (cytosol)

2. L-Arogenate hydro-lyase (decarboxylating) (rxn00490), EC 4.2.1.51, 4.2.1.91
   H+ + Pretyrosine -> H2O + CO2 + L-Phenylalanine  (cytosol)

3. Phosphoenolpyruvate:D-erythrose-4-phosphate (rxn01332), EC 2.5.1.54, 4.1.2.15
   H2O + Phosphoenolpyruvate + D-Erythrose4-phosphate -> Phosphate + H+ + DAHP  (cytosol)

4. 2-Dehydro-3-deoxy-D-arabino-heptonate 7-phosphate phosphate-lyase (rxn02212), EC 4.2.3.4, 4.6.1.3
   DAHP -> Phosphate + H+ + 5-Dehydroquinate  (cytosol)

5. 3-Dehydroquinate hydro-lyase (rxn02213), EC 4.2.1.10
   5-Dehydroquinate -> H2O + 3-Dehydroshikimate  (cytosol)

6. Shikimate:NADP+ 5-oxidoreductase (rxn01740), EC 1.1.1.25, 1.1.1.282
   NADP + Shikimate <-> NADPH + H+ + 3-Dehydroshikimate  (cytosol)

7. (1S,2R)-1-C-(indol-3-yl)glycerol 3-phosphate (rxn01682), EC 4.1.2.8, 4.2.1.20
   Glyceraldehyde3-phosphate + indol -> Indoleglycerol phosphate  (cytosol)

8. ATP:shikimate 3-phosphotransferase (rxn01739), EC 2.7.1.71
   ATP + Shikimate -> ADP + 3-phosphoshikimate  (cytosol)

9. Phosphoenolpyruvate:3-phosphoshikimate (rxn02476), EC 2.5.1.19
   Phosphoenolpyruvate + 3-phosphoshikimate <-> Phosphate + H+ + 5-O--1-Carboxyvinyl-3-phosphoshikimate  (cytosol)

10. 5-O-(1-Carboxyvinyl)-3-phosphoshikimate phosphate-lyase (rxn01255), EC 4.2.3.5
   5-O--1-Carboxyvinyl-3-phosphoshikimate -> Phosphate + H+ + Chorismate  (cytosol)

11. Chorismate pyruvate-lyase (amino-accepting) (rxn00726), EC 4.1.3.27
   NH3 + Chorismate -> H2O + Pyruvate + H+ + Anthranilate  (cytosol)

12. N-(5-Phospho-D-ribosyl)anthranilate:pyrophosphate (rxn00791), EC 2.4.2.18
   Anthranilate + PRPP -> PPi + N-5-phosphoribosyl-anthranilate  (cytosol)

13. N-(5-Phospho-beta-D-ribosyl)anthranilate ketol-isomerase (rxn02508), EC 5.3.1.24
   N-5-phosphoribosyl-anthranilate <-> 1-(2-carboxyphenylamino)-1-deoxyribulose 5-phosphate  (cytosol)

14. 1-(2-Carboxyphenylamino)-1-deoxy-D-ribulose-5-phosphate (rxn02507), EC 4.1.1.48
   H+ + 1-(2-carboxyphenylamino)-1-deoxyribulose 5-phosphate -> H2O + CO2 + Indoleglycerol phosphate  (cytosol)

15. Chorismate pyruvate-lyase (amino-accepting) (rxn00727), EC 4.1.3.27
   L-Glutamine + Chorismate -> Pyruvate + L-Glutamate + H+ + Anthranilate  (cytosol)

16. Chorismate pyruvatemutase (rxn01256), EC 5.4.99.5
   Chorismate -> Prephenate  (cytosol)

17. Prephenate hydro-lyase (decarboxylating) (rxn01000), EC 4.2.1.51, 4.2.1.91
   H+ + Prephenate -> H2O + CO2 + Phenylpyruvate  (cytosol)

18. Prephenate:NAD+ oxidoreductase(decarboxylating) (rxn01268), EC 1.3.1.12, 1.3.1.43, 1.3.1.52
   NAD + Prephenate -> NADH + CO2 + p-hydroxyphenylpyruvate  (cytosol)